Organism: Jejuia pallidilutea. Proteins placed by automatic annotation (unreviewed entries).

Other members. Genes: glgB (JCM19538_2012, A0A090WD12)

Pathway: glycogen biosynthesis (glycan biosynthesis) in Jejuia pallidilutea.
